Tricarboxylic acid cycle in Candidatus Borkfalkia ceftriaxoniphila

Class: Carbohydrate metabolism. Proteins placed by automatic annotation (unreviewed entries).

Sub-pathway: isocitrate from oxaloacetate
Step 1 of 2: citrate synthase (unknown stereospecificity) (EC 2.3.3.16); citrate (Si)-synthase (EC 2.3.3.1). Genes: ESZ91_05965 (A0A4Q2KGP8)
  oxaloacetate + acetyl-CoA + H2O = citrate + CoA + H(+) [RHEA:16845]

Not placed at a step:
Other members. Genes: ESZ91_10030 (A0A4Q2K7B5)
